Cysteine Metabolism in Kordia algicida OT 1
Subsystem of EMBL GEMs Kordia algicida OT 1, a genome-scale metabolic model of Kordia algicida OT 1. It holds 11 reactions and 21 genes.
The model file names no subsystems; reactions are grouped by the subsystem or pathway that their identifiers have in BiGG, VMH, KEGG or MetaCyc, so a group may be only a fragment of its pathway.

1. Alanyl aminopeptidase (cys-gly) (AMPTASECG), EC 3.4.13.18
   Cys-Gly + H2O → L-Cysteine + Glycine  (cytosol)
   Genes: WP_007093154.1 or WP_007093631.1 or WP_007094380.1 or WP_007094583.1 or WP_007096918.1

2. Cysteine Desulfhydrase (CYSDS), EC 4.4.1.8
   L-Cysteine + H2O → Hydrogen sulfide + Ammonium + Pyruvate  (cytosol)
   Genes: WP_007095113.1 or WP_007095706.1

3. Cysteine synthase (CYSS), EC 2.5.1.65
   O-Acetyl-L-serine + Hydrogen sulfide → Acetate + L-Cysteine + H+  (cytosol)
   Genes: WP_007093111.1 or WP_040560044.1

4. Cysteine desulfurase (CYSDSF)
   L-Cysteine → L-Alanine + Sulfur  (cytosol)
   Genes: WP_007093154.1

5. Cysteine transaminase (CYSTA), EC 2.6.1.3
   2-Oxoglutarate + L-Cysteine ⇌ L-Glutamate + Mercaptopyruvate  (cytosol)
   Genes: WP_007095086.1

6. Sulfate adenyltransferase (SADT2), EC 2.7.7.4
   ATP + GTP + H2O + Sulfate → Adenosine 5'-phosphosulfate + GDP + Phosphate + Diphosphate  (cytosol)
   Genes: WP_007097035.1 or (WP_007095109.1 and WP_007095110.1)

7. Adenylyl-sulfate kinase (ADSK), EC 2.7.1.25
   Adenosine 5'-phosphosulfate + ATP → ADP + H+ + 3'-Phosphoadenylyl sulfate  (cytosol)
   Genes: WP_007093833.1 or (WP_007095109.1 and WP_007095110.1)

8. Phosphoadenylyl-sulfate reductase (thioredoxin) (PAPSR), EC 1.8.4.8
   3'-Phosphoadenylyl sulfate + Reduced thioredoxin → 2 H+ + Adenosine 3',5'-bisphosphate + Sulfite + Oxidized thioredoxin  (cytosol)
   Genes: WP_007095111.1 or WP_007095194.1 or (WP_007095111.1 and WP_007095194.1) or (WP_007095111.1 and WP_007096452.1)

9. 3',5'-bisphosphate nucleotidase (BPNT), EC 3.1.3.7
   H2O + Adenosine 3',5'-bisphosphate → AMP + Phosphate  (cytosol)
   Genes: WP_007095262.1 or WP_007095922.1

10. Sulfite reductase  NADPH2 (SULR), EC 1.8.1.2
   5 H+ + 3 Nicotinamide adenine dinucleotide phosphate - reduced + Sulfite → 3 H2O + Hydrogen sulfide + 3 Nicotinamide adenine dinucleotide phosphate  (cytosol)
   Genes: WP_050765233.1

11. Serine O-acetyltransferase (SERAT), EC 2.3.1.30
   Acetyl-CoA + L-Serine ⇌ O-Acetyl-L-serine + Coenzyme A  (cytosol)
   Genes: WP_007096271.1

Genes: WP_007093833.1, WP_007095109.1, WP_007095110.1, WP_007093154.1, WP_007093631.1, WP_007094380.1, WP_007094583.1, WP_007096918.1, WP_007095262.1, WP_007095922.1, WP_007095113.1, WP_007095706.1, WP_007093111.1, WP_040560044.1, WP_007095086.1, WP_007095111.1, WP_007095194.1, WP_007096452.1, WP_007097035.1, WP_007096271.1, WP_050765233.1